Purine salvage in Tetragenococcus halophilus NBRC 12172

Genome GCF_000283615.1 (Bacilli); 4 of 5 orthologous groups present.

- DeoD, Purine-nucleoside phosphorylase (COG0813; EC 2.4.2.1): TEH_RS11240 (WP_014125655.1, 234 aa)
- XapA, Purine nucleoside phosphorylase (COG0005; EC 2.4.2.1): TEH_RS11245 (WP_014125656.1, 272 aa)
- Apt, Adenine/guanine phosphoribosyltransferases (COG0503; EC 2.4.2.7): TEH_RS00235 (WP_014123444.1, 272 aa), TEH_RS06510 (WP_014124721.1, 170 aa), TEH_RS07460 (WP_014124911.1, 193 aa)
- HptA, Hypoxanthine-guanine phosphoribosyltransferase (COG0634; EC 2.4.2.8): TEH_RS12100 (WP_014125792.1, 182 aa)
Not found in this genome: Hpt1 (COG2236)
